Biotin metabolism - Microbacterium suwonense
KEGG pathway msuw00780
Organism: Microbacterium suwonense (Prokaryotes > Bacteria > Actinomycetota > Microbacterium)
Derived from the reference map by orthology, which does not show that the pathway is active here.
Class: Metabolism > Metabolism of cofactors and vitamins

Biotin (vitamin H or vitamin B7) is the essential cofactor of biotin-dependent carboxylases, such as pyruvate carboxylase and acetyl-CoA carboxylase. Mammals cannot synthesize biotin, while in bacteria, fungi, and plants it is synthesized from pimelate thioester through different pathways. In E. coli and many organisms, pimelate thioester is derived from malonyl-ACP. The pathway starts with the methylation to malonyl-ACP methyl ester, followed by the fatty acid chain elongation cycle to form pimeloyl-ACP methyl ester, which is then demethylated to form pimeloyl-ACP. Pimeloyl-ACP is converted to biotin through the final four steps in the biotin bicyclic ring assembly, which are conserved among biotin-producing organisms. In B. subtilis, biotin is derived from pimeloyl-ACP formed by oxidative cleavage of long-chain acyl-ACPs. Some bacteria synthesize biotin from pimeloyl-CoA derived from pimelate. Biotin is covalently attached to biotin-dependent carboxylase by biotin protein ligase, also known as holocarboxylase synthase in mammals, to form an active holocarboxylase. After degradation of the biotinylated carboxylase into biocytin, it is further degraded by biotinidase to release free biotin, which is recycled in holocarboxylase synthesis. Biotin is catabolized by beta-oxidation of the valeric acid side chain or oxidation of sulfur in the heterocyclic ring.

## Reactions
Malonyl-[acp] methyl ester => 3-Ketoglutaryl-[acp] methyl ester. Malonyl-[acp] methyl ester + Malonyl-[acyl-carrier protein] <=> 3-Ketoglutaryl-[acp] methyl ester + CO2 + Acyl-carrier protein (R10115, EC 2.3.1.179). Catalysed by 3-oxoacyl-[acyl-carrier-protein] synthase II: GCM10025863_07580.
3-Ketoglutaryl-[acp] methyl ester => 3-Hydroxyglutaryl-[acp] methyl ester. 3-Ketoglutaryl-[acp] methyl ester + NADPH + H+ <=> 3-Hydroxyglutaryl-[acp] methyl ester + NADP+ (R10116, EC 1.1.1.100). Catalysed by 3-oxoacyl-[acyl-carrier protein] reductase: GCM10025863_07280.
Glutaryl-[acp] methyl ester => 3-Ketopimeloyl-[acp] methyl ester. Glutaryl-[acp] methyl ester + Malonyl-[acyl-carrier protein] <=> 3-Ketopimeloyl-[acp] methyl ester + CO2 + Acyl-carrier protein (R10119, EC 2.3.1.179). Catalysed by 3-oxoacyl-[acyl-carrier-protein] synthase II: GCM10025863_07580.
3-Ketopimeloyl-[acp] methyl ester => 3-Hydroxypimeloyl-[acp] methyl ester. 3-Ketopimeloyl-[acp] methyl ester + NADPH + H+ <=> 3-Hydroxypimeloyl-[acp] methyl ester + NADP+ (R10120, EC 1.1.1.100). Catalysed by 3-oxoacyl-[acyl-carrier protein] reductase: GCM10025863_07280.
Biotin => Biotinyl-5'-AMP. ATP + Biotin <=> Diphosphate + Biotinyl-5'-AMP (R01074, EC 6.3.4.15). Catalysed by BirA family transcriptional regulator, biotin operon repressor / biotin---[acetyl-CoA-carboxylase] ligase: GCM10025863_14290.
Biotinyl-5'-AMP => Holo-[carboxylase]. Biotinyl-5'-AMP + Apo-[carboxylase] <=> AMP + Holo-[carboxylase] (R05145, EC 6.3.4.15). Catalysed by BirA family transcriptional regulator, biotin operon repressor / biotin---[acetyl-CoA-carboxylase] ligase: GCM10025863_14290.
